Glutathione biosynthesis in Hydrogenispora ethanolica

Class: Sulfur metabolism. Proteins placed by automatic annotation (unreviewed entries).

Sub-pathway: glutathione from L-cysteine and L-glutamate
Step 1 of 2: glutamate--cysteine ligase (EC 6.3.2.2). Genes: gshA (EDC14_103847, A0A4R1R2W9)
  L-cysteine + L-glutamate + ATP = gamma-L-glutamyl-L-cysteine + ADP + phosphate + H(+) [RHEA:13285]
